Galactose metabolism in Ramlibacter rhizophilus

Class: Carbohydrate metabolism. Proteins placed by automatic annotation (unreviewed entries).

Member: UDP-glucose 4-epimerase (EC 5.1.3.2). Genes: galE (EZ242_19590, A0A4Z0BG57), galE (EZ242_03590, A0A4Z0C000)
  UDP-alpha-D-glucose = UDP-alpha-D-galactose [RHEA:22168]
